A KEGG organism pathway
Organism: Mandrillus leucophaeus (drill) (Eukaryotes > Animals > Mammals > Primates)
Projected from a reference pathway through KEGG orthologs, so not all of it need apply to this organism.

Reactions
- L-Selenocysteine => L-Alanine + Hydrogen selenide. L-Selenocysteine + Reduced acceptor <=> Hydrogen selenide + L-Alanine + Acceptor (R03599, EC 4.4.1.16). Catalysed by selenocysteine lyase: SCLY (105539841).
- Hydrogen selenide => Selenophosphoric acid. ATP + Hydrogen selenide + H2O <=> AMP + Selenophosphoric acid + Orthophosphate (R03595, EC 2.7.9.3). Catalysed by selenide, water dikinase: SEPHS1 (105530564), 105533480, 105535443, SEPHS2 (105541438).
- O-Phosphoseryl-tRNA(Sec) + Selenophosphoric acid => L-Selenocysteinyl-tRNA(Sec). O-Phosphoseryl-tRNA(Sec) + Selenophosphoric acid + H2O <=> L-Selenocysteinyl-tRNA(Sec) + 2 Orthophosphate (R08224, EC 2.9.1.2). Catalysed by O-phospho-L-seryl-tRNASec:L-selenocysteinyl-tRNA synthase: SEPSECS (105530976).
- Dimethyl selenide <=> Trimethylselenonium. S-Adenosyl-L-methionine + Dimethyl selenide <=> S-Adenosyl-L-homocysteine + Trimethylselenonium (R09370, EC 2.1.1.96). Catalysed by methyltransferase: INMT (105533692).
- Selenate => Adenylyl selenate. ATP + Selenate <=> Diphosphate + Adenylyl selenate (R04929, EC 2.7.7.4). Catalysed by 3'-phosphoadenosine 5'-phosphosulfate synthase: PAPSS1 (105546570), PAPSS2 (105546956).
- Se-Methyl-L-selenocysteine => Methaneselenol. Se-Methyl-L-selenocysteine + H2O <=> Pyruvate + Ammonia + Methaneselenol (R09366, EC 4.4.1.1, 4.4.1.13). Catalysed by kynurenine---oxoglutarate transaminase / cysteine-S-conjugate beta-lyase / glutamine---phenylpyruvate transaminase: KYAT3 (105541168), KYAT1 (105544887); cystathionine gamma-lyase: CTH (105532533).
- Se-Methyl-L-selenocysteine => Methylselenopyruvate. Se-Methyl-L-selenocysteine + 4-Methylthio-2-oxobutanoic acid <=> Methylselenopyruvate + L-Methionine (R09373, EC 2.6.1.-). Catalysed by kynurenine---oxoglutarate transaminase / cysteine-S-conjugate beta-lyase / glutamine---phenylpyruvate transaminase: KYAT3, KYAT1.
- L-Selenocystathionine => Selenohomocysteine. L-Selenocystathionine + H2O <=> Selenohomocysteine + Ammonia + Pyruvate (R04941, EC 4.4.1.13). Catalysed by kynurenine---oxoglutarate transaminase / cysteine-S-conjugate beta-lyase / glutamine---phenylpyruvate transaminase: KYAT3, KYAT1.
- Selenohomocysteine => L-Selenomethionine. Selenohomocysteine + 5-Methyltetrahydropteroyltri-L-glutamate <=> L-Selenomethionine + Tetrahydropteroyltri-L-glutamate (R09365, EC 2.1.1.13). Catalysed by 5-methyltetrahydrofolate--homocysteine methyltransferase: MTR (105536891).
- L-Selenomethionine => Methaneselenol. L-Selenomethionine + H2O <=> Methaneselenol + Ammonia + 2-Oxobutanoate (R04770, EC 4.4.1.1). Catalysed by cystathionine gamma-lyase: CTH.
- L-Selenomethionine => Selenomethionyl-tRNA(Met). ATP + L-Selenomethionine + tRNA(Met) <=> AMP + Diphosphate + Selenomethionyl-tRNA(Met) (R04773, EC 6.1.1.10). Catalysed by methionyl-tRNA synthetase: MARS1 (105545603), MARS2 (105546047).
- Selenite => Hydrogen selenide. Hydrogen selenide + 3 NADP+ + 3 H2O <=> Selenite + 3 NADPH + 5 H+ (R03596, EC 1.8.1.9). Catalysed by thioredoxin reductase (NADPH): TXNRD3 (105533158), TXNRD1 (105536210), TXNRD2 (105543866).
- L-Seryl-tRNA(Sec) => O-Phosphoseryl-tRNA(Sec). L-Seryl-tRNA(Sec) + ATP <=> O-Phosphoseryl-tRNA(Sec) + ADP (R08223, EC 2.7.1.164). Catalysed by O-phosphoseryl-tRNA(Sec) kinase: PSTK (105544120).
- Methylselenic acid => Methaneselenol. 2 NADPH + 2 H+ + Methylselenic acid <=> 2 NADP+ + 2 H2O + Methaneselenol (R09372, EC 1.8.1.9). Catalysed by thioredoxin reductase (NADPH): TXNRD3, TXNRD1, TXNRD2.

This pathway is Selenocompound metabolism - Mandrillus leucophaeus (drill).
KEGG pathway mleu00450
Class: Metabolism > Metabolism of other amino acids
